Organism: Streptomyces ipomoeae 91-03. Proteins placed by automatic annotation (unreviewed entries).

Sub-pathway: acetyl-CoA from acetate
Step 1 of 2: acetate kinase (EC 2.7.2.1). Genes: ackA (STRIP9103_06830, L1L4M7)
  acetate + ATP = acetyl phosphate + ADP [RHEA:11352]
Step 2 of 2: phosphate acetyltransferase (EC 2.3.1.8). Genes: STRIP9103_06831 (L1L3R7)
  acetyl-CoA + phosphate = acetyl phosphate + CoA [RHEA:19521]

Pathway: acetyl-CoA biosynthesis (metabolic intermediate biosynthesis) in Streptomyces ipomoeae 91-03.
